7-cyano-7-deazaguanine biosynthesis in Tengunoibacter tsumagoiensis

Class: Purine metabolism. Proteins placed by automatic annotation (unreviewed entries).

Member: 6-carboxytetrahydropterin synthase (EC 4.1.2.50). Genes: KTT_01470 (A0A401ZTP3), KTT_20980 (A0A401ZZF9), KTT_59270 (A0A402AAE2)
  7,8-dihydroneopterin 3'-triphosphate + H2O = 6-carboxy-5,6,7,8-tetrahydropterin + triphosphate + acetaldehyde + 2 H(+) [RHEA:27966]
Member: 7-carboxy-7-deazaguanine synthase (EC 4.3.99.3). Genes: exsD (KTT_59260, A0A402AA69)
  6-carboxy-5,6,7,8-tetrahydropterin + H(+) = 7-carboxy-7-carbaguanine + NH4(+) [RHEA:27974]
Member: 7-cyano-7-deazaguanine synthase (EC 6.3.4.20). Genes: queC (KTT_59280, A0A402AAC1)
  7-carboxy-7-carbaguanine + NH4(+) + 2 ATP = 7-cyano-7-carbaguanine + 2 AMP + 2 diphosphate + 2 H(+) [RHEA:27982]
